Lipoprotein biosynthesis (N-acyl transfer) in Massilia violaceinigra

Class: Protein modification. Proteins placed by automatic annotation (unreviewed entries).

Member: apolipoprotein N-acyltransferase (EC 2.3.1.269). Genes: lnt (CR152_12655, A0A2D2DJW1), lnt (CR152_21575, A0A2D2DPC9)
  N-terminal S-1,2-diacyl-sn-glyceryl-L-cysteinyl-[lipoprotein] + a glycerophospholipid = N-acyl-S-1,2-diacyl-sn-glyceryl-L-cysteinyl-[lipoprotein] + a 2-acyl-sn-glycero-3-phospholipid + H(+) [RHEA:48228]
